RNA biosynthesis > RNA polymerase II-dependent transcription > transcription co-activation > TFIId complex
Musa acuminata, MapMan bin assignment (PLAZA 5.0)

Identifier: 15.3.4.2
Parent bin: RNA biosynthesis > RNA polymerase II-dependent transcription > transcription co-activation
Child terms with annotated genes: RNA biosynthesis > RNA polymerase II-dependent transcription > transcription co-activation > TFIId complex > TATA-box-binding component (6); RNA biosynthesis > RNA polymerase II-dependent transcription > transcription co-activation > TFIId complex > component TAF15 (2); RNA biosynthesis > RNA polymerase II-dependent transcription > transcription co-activation > TFIId complex > component HAF/TAF1 (1); RNA biosynthesis > RNA polymerase II-dependent transcription > transcription co-activation > TFIId complex > component TAF2 (1); RNA biosynthesis > RNA polymerase II-dependent transcription > transcription co-activation > TFIId complex > component TAF4 (2); RNA biosynthesis > RNA polymerase II-dependent transcription > transcription co-activation > TFIId complex > component TAF7 (2); RNA biosynthesis > RNA polymerase II-dependent transcription > transcription co-activation > TFIId complex > component TAF8 (4); RNA biosynthesis > RNA polymerase II-dependent transcription > transcription co-activation > TFIId complex > component TAF11 (1); RNA biosynthesis > RNA polymerase II-dependent transcription > transcription co-activation > TFIId complex > component SPT3/TAF13 (1); RNA biosynthesis > RNA polymerase II-dependent transcription > transcription co-activation > TFIId complex > component TAF14 (2)

RNA biosynthesis > RNA polymerase II-dependent transcription > transcription co-activation > TFIId complex > TATA-box-binding component (6):
Ma01_g20530, Ma05_g08690, Ma06_g25960, Ma06_g31580, Ma07_g01490, Ma10_g09600

RNA biosynthesis > RNA polymerase II-dependent transcription > transcription co-activation > TFIId complex > component TAF15 (2):
Ma08_g27700, Ma06_g28920

RNA biosynthesis > RNA polymerase II-dependent transcription > transcription co-activation > TFIId complex > component HAF/TAF1 (1):
Ma02_g13490

RNA biosynthesis > RNA polymerase II-dependent transcription > transcription co-activation > TFIId complex > component TAF2 (1):
Ma03_g07250

RNA biosynthesis > RNA polymerase II-dependent transcription > transcription co-activation > TFIId complex > component TAF4 (2):
Ma04_g03480, Ma04_g14190

RNA biosynthesis > RNA polymerase II-dependent transcription > transcription co-activation > TFIId complex > component TAF7 (2):
Ma08_g04080, Ma08_g33250

RNA biosynthesis > RNA polymerase II-dependent transcription > transcription co-activation > TFIId complex > component TAF8 (4):
Ma04_g34080, Ma09_g08970, Ma09_g27360, Ma11_g06480

RNA biosynthesis > RNA polymerase II-dependent transcription > transcription co-activation > TFIId complex > component TAF11 (1):
Ma09_g05980

RNA biosynthesis > RNA polymerase II-dependent transcription > transcription co-activation > TFIId complex > component SPT3/TAF13 (1):
Ma05_g15890

RNA biosynthesis > RNA polymerase II-dependent transcription > transcription co-activation > TFIId complex > component TAF14 (2):
Ma05_g23800, Ma11_g18820
